Tetracycline biosynthesis - Streptomyces aquilus
KEGG pathway saqu00253
Organism: Streptomyces aquilus (Prokaryotes > Bacteria > Actinomycetota > Streptomyces)
The steps and any description are KEGG's general ones. This genome's genes are matched to them by orthology.
Class: Metabolism > Metabolism of terpenoids and polyketides

## Reactions
* Malonyl-CoA + Malonamoyl-[acyl-carrier protein] => 18-Carbamoyl-3,5,7,9,11,13,15,17-octaoxooctadecanoyl-[acp]. Malonamoyl-[acyl-carrier protein] + 8 Malonyl-CoA <=> 18-Carbamoyl-3,5,7,9,11,13,15,17-octaoxooctadecanoyl-[acp] + 8 CO2 + 8 CoA (R11516, EC 2.3.1.260). Catalysed by minimal PKS ketosynthase (KS/KS alpha): EJC51_31355; minimal PKS chain-length factor (CLF/KS beta): EJC51_31360.
